COPB1: predicted functional interactions
Reactome functional interaction network. Organism: Homo sapiens.

- COPB1 has a predicted functional interaction (classifier score) with AP1M1 (0.88), ARF1 (0.97), ARF3 (0.97), ARF5 (0.95), ARFRP1 (0.88), ARL1 (0.93), ARL17A (0.92), CUL3 (0.91), ERGIC2 (0.93), GOLPH3 (0.92), IPO9 (0.92), LMAN1 (0.90), NPM1 (0.88), NUP133 (0.90), SCYL1 (0.93), VAPA (0.89), XPO1 (0.88).